GMP biosynthesis in Sphingomonas zeae

Class: Purine metabolism. Proteins placed by automatic annotation (unreviewed entries).

Sub-pathway: GMP from XMP (L-Gln route)
Step 1 of 1: GMP synthase (glutamine-hydrolyzing) (EC 6.3.5.2). Genes: guaA (HP438_18900, A0A7Y6EII0)
  XMP + L-glutamine + ATP + H2O = GMP + L-glutamate + AMP + diphosphate + 2 H(+) [RHEA:11680]
